Organism: Corynebacterium heidelbergense. Proteins placed by automatic annotation (unreviewed entries).

Sub-pathway: (R,R)-butane-2,3-diol from pyruvate
Step 2 of 3: acetolactate decarboxylase (EC 4.1.1.5). Genes: budA (DLJ54_09005, A0A364V3W0)
  (2S)-2-acetolactate + H(+) = (R)-acetoin + CO2 [RHEA:21580]

Pathway: (R,R)-butane-2,3-diol biosynthesis (polyol metabolism) in Corynebacterium heidelbergense.
